# Viral life cycle - HIV-1 - Verminephrobacter eiseniae
KEGG pathway vei03250
Organism: Verminephrobacter eiseniae (Prokaryotes > Bacteria > Betaproteobacteria > Verminephrobacter)
Projected from a reference pathway through KEGG orthologs, so not all of it need apply to this organism.
Class: Genetic Information Processing > Information processing in viruses

Genes
Veis_4230: Peptidylprolyl isomerase [K03767; EC 5.2.1.8]
